A KEGG organism pathway
Organism: Pseudomonas chlororaphis PA23 (Prokaryotes > Bacteria > other Gammaproteobacteria > Pseudomonas)
The steps and any description are KEGG's general ones. This genome's genes are matched to them by orthology.

[Reactions]
* 3-Oxo-OPC8-CoA => OPC6-CoA. OPC6-CoA + Acetyl-CoA <=> CoA + 3-Oxo-OPC8-CoA (R07891, EC 2.3.1.16). Catalysed by acetyl-CoA acyltransferase: fadA (EY04_09355), EY04_21970.
* 3-Oxo-OPC6-CoA => OPC4-CoA. OPC4-CoA + Acetyl-CoA <=> CoA + 3-Oxo-OPC6-CoA (R07895, EC 2.3.1.16). Catalysed by acetyl-CoA acyltransferase: fadA, EY04_21970.
* 3-Oxo-OPC4-CoA => (+)-7-Isojasmonic acid CoA. (+)-7-Isojasmonic acid CoA + Acetyl-CoA <=> CoA + 3-Oxo-OPC4-CoA (R07899, EC 2.3.1.16). Catalysed by acetyl-CoA acyltransferase: fadA, EY04_21970.

This pathway is alpha-Linolenic acid metabolism - Pseudomonas chlororaphis PA23.
KEGG pathway pch00592
Class: Metabolism > Lipid metabolism
